Oxidative phosphorylation in Sanguibacter antarcticus

Class: Energy metabolism. Proteins placed by automatic annotation (unreviewed entries).

Member: cytochrome-c oxidase (EC 7.1.1.9). Genes: ATL42_0760 (A0A2A9E1T3)
  4 Fe(II)-[cytochrome c] + O2 + 8 H(+)(in) = 4 Fe(III)-[cytochrome c] + 2 H2O + 4 H(+)(out) [RHEA:11436]
